Ubiquinone biosynthesis in Phytopseudomonas straminea

Class: Cofactor biosynthesis. Proteins placed by automatic annotation (unreviewed entries).

Member: chorismate lyase (EC 4.1.3.40). Genes: ubiC (SAMN05216372_101477, A0A1I1RUZ2)
  chorismate = 4-hydroxybenzoate + pyruvate [RHEA:16505]
Member: 4-hydroxybenzoate polyprenyltransferase (EC 2.5.1.39). Genes: ubiA (SAMN05216372_101478, A0A1I1RUA6)
  all-trans-octaprenyl diphosphate + 4-hydroxybenzoate = 4-hydroxy-3-(all-trans-octaprenyl)benzoate + diphosphate [RHEA:27782]
Member: 2-methoxy-6-polyprenyl-1,4-benzoquinol methylase (EC 2.1.1.201); demethylmenaquinone methyltransferase (EC 2.1.1.163). Genes: ubiE (SAMN05216372_1156, A0A1I1ZGU1)
  a 2-methoxy-6-(all-trans-polyprenyl)benzene-1,4-diol + S-adenosyl-L-methionine = a 5-methoxy-2-methyl-3-(all-trans-polyprenyl)benzene-1,4-diol + S-adenosyl-L-homocysteine + H(+) [RHEA:28286]
  a 2-demethylmenaquinol + S-adenosyl-L-methionine = a menaquinol + S-adenosyl-L-homocysteine + H(+) [RHEA:42640]
Member: 4-hydroxy-3-polyprenylbenzoate decarboxylase (EC 4.1.1.98). Genes: ubiD (SAMN05216372_101268, A0A1I1RJG2)
  a 4-hydroxy-3-(all-trans-polyprenyl)benzoate + H(+) = a 2-(all-trans-polyprenyl)phenol + CO2 [RHEA:41680]
Member: 3-demethylubiquinol 3-O-methyltransferase (EC 2.1.1.64); 2-polyprenyl-6-hydroxyphenol methylase (EC 2.1.1.222). Genes: ubiG (SAMN05216372_11149, A0A1I1YKI7)
  a 3-demethylubiquinol + S-adenosyl-L-methionine = a ubiquinol + S-adenosyl-L-homocysteine + H(+) [RHEA:44380]
  a 3-(all-trans-polyprenyl)benzene-1,2-diol + S-adenosyl-L-methionine = a 2-methoxy-6-(all-trans-polyprenyl)phenol + S-adenosyl-L-homocysteine + H(+) [RHEA:31411]
Member: 3-demethoxyubiquinol 3-hydroxylase (EC 1.14.99.60). Genes: coq7 (SAMN05216372_11383, A0A1I1Z4W6)
  a 5-methoxy-2-methyl-3-(all-trans-polyprenyl)benzene-1,4-diol + AH2 + O2 = a 3-demethylubiquinol + A + H2O [RHEA:50908]
Other members. Genes: SAMN05216372_101255 (A0A1I1RIW7), ubiK (SAMN05216372_101378, A0A1I1RPP3), SAMN05216372_101257 (A0A1I1RUG6), SAMN05216372_105209 (A0A1I1W3Q8), ubiB (SAMN05216372_1158, A0A1I1ZGF6), ubiJ (SAMN05216372_1157, A0A1I1ZGH7)
